MapMan bin: RNA biosynthesis > RNA polymerase II-dependent transcription > transcription co-activation > MEDIATOR complex > tail module > component MED16
Species: Dioscorea dumetorum
Database: MapMan bin assignment (PLAZA 5.0)
Identifier: 15.3.4.4.3.6
Parent bin: RNA biosynthesis > RNA polymerase II-dependent transcription > transcription co-activation > MEDIATOR complex > tail module

Genes assigned to this bin (1):
- DDU273G0027
